# Two-component system - Mycobacteroides chelonae
KEGG pathway mche02020
Organism: Mycobacteroides chelonae (Prokaryotes > Bacteria > Actinomycetota > Mycobacteroides)
The steps and any description are KEGG's general ones. This genome's genes are matched to them by orthology.
Only part of this genome's gene assignments is listed here.
Class: Environmental Information Processing > Signal transduction

Interactions and regulation (reference wiring, genes placed by orthology)
  Key: -> activation, -| inhibition, => induced expression, =| repressed expression, --- binding, -+- dissociation, ..> indirect effect, -/- lost interaction, ... state change.
  Orthophosphate is linked to BB28_20850 [senX3] (relation type not given)
  BB28_20850 [senX3] -> BB28_20845 [regX3] (phosphorylation)
  BB28_20845 [regX3] => BB28_00435 [ALP]; BB28_03590 [pstS]; BB28_20850 [senX3]
  Potassium cation -> BB28_16405 [kdpD]
  BB28_16405 [kdpD] -> BB28_16400 [kdpE] (phosphorylation)
  BB28_16400 [kdpE] => BB28_16420 [kdpA]; BB28_16415 [kdpB]; BB28_16410 [kdpC]
  CO is linked to BB28_19935 [devS] (relation type not given)
  Nitric oxide is linked to BB28_19935 [devS] (relation type not given)
  Oxygen is linked to BB28_04310 [prrB] (relation type not given)
  BB28_18360 [mtrB] -> BB28_18365 [mtrA] (phosphorylation)
  BB28_18365 [mtrA] => BB28_00005 [dnaA]
  BB28_16340 [glnD] -> BB28_16345 [glnB]

Genes
  BB28_06790: malate dehydrogenase (oxaloacetate-decarboxylating) [K00027; EC 1.1.1.38]
  BB28_13145: cytochrome bd ubiquinol oxidase subunit I [K00425; EC 7.1.1.7]
  BB28_13150: cytochrome bd ubiquinol oxidase subunit II [K00426; EC 7.1.1.7]
  BB28_02865: acetyl-CoA acetyltransferase [K00626; EC 2.3.1.9]
  BB28_02930: acetyl-CoA acetyltransferase [K00626; EC 2.3.1.9]
  BB28_03880: acetyl-CoA C-acetyltransferase [K00626; EC 2.3.1.9]
  BB28_03960: acetyl-CoA C-acetyltransferase [K00626; EC 2.3.1.9]
  BB28_05920: acetyl-CoA C-acetyltransferase [K00626; EC 2.3.1.9]
  BB28_07285: acetyl-CoA C-acetyltransferase [K00626; EC 2.3.1.9]
  BB28_19595: acetyl-CoA C-acetyltransferase [K00626; EC 2.3.1.9]
  BB28_21465: acetyl-CoA C-acetyltransferase [K00626; EC 2.3.1.9]
  BB28_22760: acetyl-CoA C-acetyltransferase [K00626; EC 2.3.1.9]
  BB28_16340: [protein-PII] uridylyltransferase [K00990; EC 2.7.7.59]
  BB28_00435: alkaline phosphatase [K01077; EC 3.1.3.1]
  BB28_19215: alkaline phosphatase D [K01113; EC 3.1.3.1]
  BB28_16420: potassium-transporting ATPase potassium-binding subunit [K01546]
  BB28_16415: potassium-transporting ATPase ATP-binding subunit [K01547; EC 7.2.2.6]
  BB28_16410: potassium-transporting ATPase KdpC subunit [K01548]
  BB28_22445: citrate lyase subunit beta [K01644; EC 4.1.3.34]
  BB28_10005: glutamine synthetase [K01915; EC 6.3.1.2]
  BB28_10060: glutamine synthetase [K01915; EC 6.3.1.2]
  BB28_03590: phosphate transport system substrate-binding protein [K02040]
  BB28_13750: heme a synthase [K02259; EC 1.17.99.9]
  BB28_02170: pilus assembly protein CpaF [K02283; EC 7.4.2.8]
  BB28_00005: chromosomal replication initiator protein [K02313]
  BB28_16345: nitrogen regulatory protein P-II 1 [K04751]
  BB28_06715: serine protease Do [K04771; EC 3.4.21.107]
  BB28_14760: 5-hydroxyisourate hydrolase [K07127; EC 3.5.2.17]
  BB28_10490: zinc D-Ala-D-Ala carboxypeptidase [K07260; EC 3.4.17.14]
  BB28_16405: two-component system, OmpR family, sensor histidine kinase KdpD [K07646; EC 2.7.13.3]
  BB28_18360: two-component system, OmpR family, sensor histidine kinase MtrB [K07654; EC 2.7.13.3]
  BB28_04310: two-component system, OmpR family, sensor histidine kinase PrrB [K07655; EC 2.7.13.3]
  BB28_16400: two-component system, OmpR family, KDP operon response regulator KdpE [K07667]
  BB28_05365: two-component system, OmpR family, response regulator MprA [K07669]
  BB28_18365: two-component system, OmpR family, response regulator MtrA [K07670]
  BB28_19935: two-component system, NarL family, sensor histidine kinase DevS [K07682; EC 2.7.13.3]
  BB28_00295: two-component system, NarL family, nitrate/nitrite response regulator NarL [K07684]
  BB28_20850: two-component system, OmpR family, sensor histidine kinase SenX3 [K07768; EC 2.7.13.3]
  BB28_20845: two-component system, OmpR family, response regulator RegX3 [K07776]
  BB28_09515: zinc D-Ala-D-Ala dipeptidase [K08641; EC 3.4.13.22]
  BB28_02085: CRP/FNR family transcriptional regulator, cyclic AMP receptor protein [K10914]
  BB28_02175: tight adherence protein B [K12510]
  BB28_02180: tight adherence protein C [K12511]
  BB28_09900: low molecular weight protein-tyrosine phosphatase [K25307; EC 3.1.3.48]
